A KEGG organism pathway
Organism: Aegilops tauschii (wheat D) (Eukaryotes > Plants > Monocots > Grass family)
The steps and any description are KEGG's general ones. This genome's genes are matched to them by orthology.

[Reactions]
  L-Cysteate => Taurine. L-Cysteate <=> Taurine + CO2 (R01682, EC 4.1.1.15). Catalysed by glutamate decarboxylase: 109733272, 109743840, 109751606, 109763691, 109775662, 109777187.
  Taurine => 5-L-Glutamyl-taurine. (5-L-Glutamyl)-peptide + Taurine <=> Peptide + 5-L-Glutamyl-taurine (R01687, EC 2.3.2.2). Catalysed by gamma-glutamyltranspeptidase / glutathione hydrolase / leukotriene-C4 hydrolase: 109776875, 109778729.
  3-Sulfino-L-alanine => Hypotaurine. 3-Sulfino-L-alanine <=> Hypotaurine + CO2 (R02466, EC 4.1.1.15). Catalysed by glutamate decarboxylase: 109733272, 109743840, 109751606, 109763691, 109775662, 109777187.
  Hypotaurine => Taurine. Hypotaurine + NADPH + H+ + Oxygen <=> Taurine + NADP+ + H2O (R12959, EC 1.8.1.-). Catalysed by dimethylaniline monooxygenase (N-oxide forming) / hypotaurine monooxygenase: 109734060, 109734066, 109738317, 109742912, 109751035, 109774790, 109774817, 109774818, 109774820, 109779581, 109779583, 109779585, 109782061, 109783416, 109785629, 109786023.

[Compounds on the reference map, across all species]
Pyruvate; Acetyl-CoA; L-Glutamate; 2-Oxoglutarate; Acetate; L-Alanine; Acetaldehyde; Sulfite; L-Cysteine; Acetyl phosphate; Taurine; L-Cysteate; Hypotaurine; Sulfoacetaldehyde; 3-Sulfino-L-alanine; Cysteamine; Taurocyamine; N-Phosphotaurocyamine; Taurocholate; 2-Hydroxyethanesulfonate; 5-L-Glutamyl-taurine; Aminoacetaldehyde; Sulfoacetate; Sulfoacetyl-CoA

This pathway is Taurine and hypotaurine metabolism - Aegilops tauschii (wheat D).
KEGG pathway ats00430
Class: Metabolism > Metabolism of other amino acids

[Related pathways]
  Cysteine and methionine metabolism; Cyanoamino acid metabolism; Glutathione metabolism; Pyruvate metabolism; Sulfur metabolism
